Organism: Thermotalea metallivorans. Proteins placed by automatic annotation (unreviewed entries).

Sub-pathway: carbamoyl phosphate from L-arginine
Step 1 of 2: arginine deiminase (EC 3.5.3.6). Genes: arcA (AN619_11430, A0A140L6L1)
  L-arginine + H2O = L-citrulline + NH4(+) [RHEA:19597]

Pathway: L-arginine degradation via ADI pathway (amino-acid degradation) in Thermotalea metallivorans.
